L-cysteine biosynthesis in Candidatus Thiomargarita nelsonii

Class: Amino-acid biosynthesis. Proteins placed by automatic annotation (unreviewed entries).

Sub-pathway: L-cysteine from L-serine
Step 2 of 2: cysteine synthase (EC 2.5.1.47). Genes: PN36_16915 (A0A0A6P6Q4), THIOM_004266 (A0A176RWF5)
  O-acetyl-L-serine + hydrogen sulfide = L-cysteine + acetate [RHEA:14829]
